Chorismate biosynthesis in Gluconobacter kanchanaburiensis NBRC 103587

Class: Metabolic intermediate biosynthesis. Proteins placed by automatic annotation (unreviewed entries).

Sub-pathway: chorismate from D-erythrose 4-phosphate and phosphoenolpyruvate
Step 2 of 7: 3-dehydroquinate synthase (EC 4.2.3.4). Genes: aroB (GKA01_01910, A0A511B3I8)
  7-phospho-2-dehydro-3-deoxy-D-arabino-heptonate = 3-dehydroquinate + phosphate [RHEA:21968]
Step 3 of 7: 3-dehydroquinate dehydratase (EC 4.2.1.10). Genes: aroQ-2 (GKA01_23050, A0A511B9K0)
  3-dehydroquinate = 3-dehydroshikimate + H2O [RHEA:21096]
Step 4 of 7: shikimate dehydrogenase (NADP(+)) (EC 1.1.1.25). Genes: aroE (GKA01_12850, A0A511B6S2), aroE (GKA01_17190, A0A511B9X2)
  shikimate + NADP(+) = 3-dehydroshikimate + NADPH + H(+) [RHEA:17737]
Step 6 of 7: 3-phosphoshikimate 1-carboxyvinyltransferase (EC 2.5.1.19). Genes: aroA (GKA01_04820, A0A511B4D0)
  3-phosphoshikimate + phosphoenolpyruvate = 5-O-(1-carboxyvinyl)-3-phosphoshikimate + phosphate [RHEA:21256]
Step 7 of 7: chorismate synthase (EC 4.2.3.5). Genes: aroC (GKA01_13170, A0A511B6N1)
  5-O-(1-carboxyvinyl)-3-phosphoshikimate = chorismate + phosphate [RHEA:21020]
